(R)-pantothenate biosynthesis in Bipolaris oryzae ATCC 44560

Class: Cofactor biosynthesis. Proteins placed by automatic annotation (unreviewed entries).

Sub-pathway: (R)-pantoate from 3-methyl-2-oxobutanoate
Step 1 of 2: 3-methyl-2-oxobutanoate hydroxymethyltransferase (EC 2.1.2.11). Genes: COCMIDRAFT_2037 (W6ZH09)
  (6R)-5,10-methylene-5,6,7,8-tetrahydrofolate + 3-methyl-2-oxobutanoate + H2O = 2-dehydropantoate + (6S)-5,6,7,8-tetrahydrofolate [RHEA:11824]

Sub-pathway: (R)-pantothenate from (R)-pantoate and beta-alanine
Step 1 of 1: pantoate--beta-alanine ligase (AMP-forming) (EC 6.3.2.1). Genes: COCMIDRAFT_21942 (W6ZSY4)
  (R)-pantoate + beta-alanine + ATP = (R)-pantothenate + AMP + diphosphate + H(+) [RHEA:10912]
